Organism: Aeromicrobium chenweiae. Proteins placed by automatic annotation (unreviewed entries).

Sub-pathway: L-alanine and anthranilate from L-kynurenine
Step 1 of 1: kynureninase (EC 3.7.1.3). Genes: kynU (C3E78_11350, A0A2S0WN21)
  3-hydroxy-L-kynurenine + H2O = 3-hydroxyanthranilate + L-alanine + H(+) [RHEA:25143]
  L-kynurenine + H2O = anthranilate + L-alanine + H(+) [RHEA:16813]

Pathway: L-kynurenine degradation (amino-acid degradation) in Aeromicrobium chenweiae.
